# Ubiquinone and other terpenoid-quinone biosynthesis - Poeciliopsis prolifica (blackstripe livebearer)
KEGG pathway pprl00130
Organism: Poeciliopsis prolifica (blackstripe livebearer) (Eukaryotes > Animals > Fishes > other Teleostei)
Projected from a reference pathway through KEGG orthologs, so not all of it need apply to this organism.
Class: Metabolism > Metabolism of cofactors and vitamins

[Ubiquinone biosynthesis, eukaryotes, 4-hydroxybenzoate + polyprenyl-PP => ubiquinone (module M00128, complete in this genome)]
(1) 4-Hydroxybenzoate + all-trans-Polyprenyl diphosphate => 4-Hydroxy-3-polyprenylbenzoate. all-trans-Polyprenyl diphosphate + 4-Hydroxybenzoate <=> 4-Hydroxy-3-polyprenylbenzoate + Diphosphate (R05000, EC 2.5.1.39). Catalysed by 4-hydroxybenzoate polyprenyltransferase: coq2 (129365697).
(2) 4-Hydroxy-3-polyprenylbenzoate => 3,4-Dihydroxy-5-polyprenylbenzoate. 4-Hydroxy-3-polyprenylbenzoate + 2 Reduced [2Fe-2S] ferredoxin + Oxygen + 2 H+ <=> 3,4-Dihydroxy-5-polyprenylbenzoate + 2 Oxidized [2Fe-2S] ferredoxin + H2O (R08770, EC 1.14.15.45). Catalysed by 4-hydroxy-3-polyprenylbenzoate 5-hydroxylase / 2-methoxy-6-polyprenylphenol 4-hydroxylase: coq6 (129365411).
(3) 3,4-Dihydroxy-5-polyprenylbenzoate => 3-Methoxy-4-hydroxy-5-polyprenylbenzoate. 3,4-Dihydroxy-5-polyprenylbenzoate + S-Adenosyl-L-methionine <=> 3-Methoxy-4-hydroxy-5-polyprenylbenzoate + S-Adenosyl-L-homocysteine (R08771, EC 2.1.1.114). Catalysed by polyprenyldihydroxybenzoate methyltransferase / 3-demethylubiquinol 3-O-methyltransferase: coq3 (129367481).
(4) 3-Methoxy-4-hydroxy-5-polyprenylbenzoate => 2-Polyprenyl-6-methoxyphenol. 3-Methoxy-4-hydroxy-5-polyprenylbenzoate <=> 2-Polyprenyl-6-methoxyphenol + CO2 (R08772, EC 4.1.1.130). Catalysed by 4-hydroxy-3-methoxy-5-polyprenylbenzoate decarboxylase: coq4 (129366711).
(5) 2-Polyprenyl-6-methoxyphenol => 2-Methoxy-6-all-trans-polyprenyl-1,4-benzoquinol. 2-Polyprenyl-6-methoxyphenol + 2 Reduced [2Fe-2S] ferredoxin + Oxygen + 2 H+ <=> 2-Methoxy-6-all-trans-polyprenyl-1,4-benzoquinol + 2 Oxidized [2Fe-2S] ferredoxin + H2O (R13426, EC 1.14.15.46). Catalysed by 4-hydroxy-3-polyprenylbenzoate 5-hydroxylase / 2-methoxy-6-polyprenylphenol 4-hydroxylase: coq6.
(6) 2-Methoxy-6-all-trans-polyprenyl-1,4-benzoquinol => 5-Methoxy-2-methyl-3-(all-trans-polyprenyl)benzene-1,4-diol. S-Adenosyl-L-methionine + 2-Methoxy-6-all-trans-polyprenyl-1,4-benzoquinol <=> S-Adenosyl-L-homocysteine + 5-Methoxy-2-methyl-3-(all-trans-polyprenyl)benzene-1,4-diol (R09737, EC 2.1.1.201). Catalysed by 2-methoxy-6-polyprenyl-1,4-benzoquinol methylase: coq5 (129366258).
(7) 5-Methoxy-2-methyl-3-(all-trans-polyprenyl)benzene-1,4-diol <=> 2-Polyprenyl-3-methyl-6-methoxy-1,4-benzoquinone. Reaction R13456. No gene is listed for this step.
(8) 2-Polyprenyl-3-methyl-6-methoxy-1,4-benzoquinone => 2-Polyprenyl-3-methyl-5-hydroxy-6-methoxy-1,4-benzoquinone. 2-Polyprenyl-3-methyl-6-methoxy-1,4-benzoquinone + NADH + Oxygen <=> 2-Polyprenyl-3-methyl-5-hydroxy-6-methoxy-1,4-benzoquinone + NAD+ + H2O (R13408, EC 1.14.13.253). Catalysed by 3-demethoxyubiquinone 3-hydroxylase (NADH): coq7 (129367010).
(9) 2-Polyprenyl-3-methyl-5-hydroxy-6-methoxy-1,4-benzoquinone <=> Ubiquinone. 2-Polyprenyl-3-methyl-5-hydroxy-6-methoxy-1,4-benzoquinone + S-Adenosyl-L-methionine <=> Ubiquinone + S-Adenosyl-L-homocysteine (R08781, EC 2.1.1.64). Catalysed by polyprenyldihydroxybenzoate methyltransferase / 3-demethylubiquinol 3-O-methyltransferase: coq3.

[Further reactions]
* 5-Methoxy-2-methyl-3-(all-trans-polyprenyl)benzene-1,4-diol => 3-Demethylubiquinol. 5-Methoxy-2-methyl-3-(all-trans-polyprenyl)benzene-1,4-diol + Reduced acceptor + Oxygen <=> 3-Demethylubiquinol + Acceptor + H2O (R12067, EC 1.14.99.60). Catalysed by 3-demethoxyubiquinol 3-hydroxylase: coq7.
* Phylloquinol => Vitamin K1 epoxide. Gla protein + Vitamin K1 epoxide + H2O <=> Gla protein precursor + Phylloquinol + CO2 + Oxygen (R05144, EC 4.1.1.90). Catalysed by vitamin K-dependent gamma-carboxylase: ggcx (129366516).
* Vitamin K1 epoxide => Phylloquinone. Phylloquinone + Oxidized dithiothreitol + H2O <=> Vitamin K1 epoxide + Dithiothreitol (R03511, EC 1.17.4.4). Catalysed by vitamin-K-epoxide reductase (warfarin-sensitive): vkorc1l1 (129368672), vkorc1 (129377672).
* Phylloquinone => Phylloquinol. Phylloquinone + NADH + H+ <=> Phylloquinol + NAD+ (R03816, EC 1.6.5.2). Catalysed by NAD(P)H dehydrogenase (quinone): 129361211.
* Links 2-Polyprenyl-3-methyl-6-methoxy-1,4-benzoquinone and 2-Polyprenyl-3-methyl-5-hydroxy-6-methoxy-1,4-benzoquinone. 2-Polyprenyl-3-methyl-6-methoxy-1,4-benzoquinone + Reduced acceptor + Oxygen <=> 2-Polyprenyl-3-methyl-5-hydroxy-6-methoxy-1,4-benzoquinone + Acceptor + H2O (R08775, EC 1.14.13.-). Catalysed by 3-demethoxyubiquinol 3-hydroxylase: coq7.
* Menaquinol => 2,3-Epoxymenaquinone. 2,3-Epoxymenaquinone + Gla protein + H2O <=> Menaquinol + Gla protein precursor + CO2 + Oxygen (R09991, EC 4.1.1.90). Catalysed by vitamin K-dependent gamma-carboxylase: ggcx.
* 2,3-Epoxymenaquinone => Menaquinone. 2,3-Epoxymenaquinone + Dithiothreitol <=> Menaquinone + Oxidized dithiothreitol + H2O (R09992, EC 1.17.4.4). Catalysed by vitamin-K-epoxide reductase (warfarin-sensitive): vkorc1l1, vkorc1.
* Menaquinone => Menaquinol. Menaquinone + H+ + NADH <=> Menaquinol + NAD+ (R02964, EC 1.6.5.2). Catalysed by NAD(P)H dehydrogenase (quinone): 129361211.
* L-Tyrosine => 3-(4-Hydroxyphenyl)pyruvate. L-Tyrosine + 2-Oxoglutarate <=> 3-(4-Hydroxyphenyl)pyruvate + L-Glutamate (R00734, EC 2.6.1.5). Catalysed by tyrosine aminotransferase: tat (129359982).
* 3-(4-Hydroxyphenyl)pyruvate => Homogentisate. 3-(4-Hydroxyphenyl)pyruvate + Oxygen <=> Homogentisate + CO2 (R02521, EC 1.13.11.27). Catalysed by 4-hydroxyphenylpyruvate dioxygenase: hpda (129368443), hpdb (129373133).
* 2-Hexaprenyl-3-methyl-5-hydroxy-6-methoxy-1,4-benzoquinone => Ubiquinone. 2-Hexaprenyl-3-methyl-5-hydroxy-6-methoxy-1,4-benzoquinone + S-Adenosyl-L-methionine <=> Ubiquinone-6 + S-Adenosyl-L-homocysteine (R02175, EC 2.1.1.64). Catalysed by polyprenyldihydroxybenzoate methyltransferase / 3-demethylubiquinol 3-O-methyltransferase: coq3.
* S-Adenosyl-L-methionine + 3-Demethylubiquinone-9 <=> S-Adenosyl-L-homocysteine + Ubiquinone-9 (R07235, EC 2.1.1.64). Catalysed by polyprenyldihydroxybenzoate methyltransferase / 3-demethylubiquinol 3-O-methyltransferase: coq3.
* 2-Polyprenyl-6-methoxyphenol + Oxygen <=> 2-Polyprenyl-6-methoxy-1,4-benzoquinone + H2O (R08773, EC 1.14.13.-). Catalysed by 4-hydroxy-3-polyprenylbenzoate 5-hydroxylase / 2-methoxy-6-polyprenylphenol 4-hydroxylase: coq6.
* 2-Polyprenyl-6-methoxy-1,4-benzoquinone + S-Adenosyl-L-methionine <=> 2-Polyprenyl-3-methyl-6-methoxy-1,4-benzoquinone + S-Adenosyl-L-homocysteine (R08774). Catalysed by 2-methoxy-6-polyprenyl-1,4-benzoquinol methylase: coq5.

[Modules complete in this genome]
* Ubiquinone biosynthesis, eukaryotes, 4-hydroxybenzoate + polyprenyl-PP => ubiquinone (M00128)
